# RNA polymerase - Tyto alba (Barn owl)
KEGG pathway tala03020
Organism: Tyto alba (Barn owl) (Eukaryotes > Animals > Birds > Strigiformes)
Projected from a reference pathway through KEGG orthologs, so not all of it need apply to this organism.
Class: Genetic Information Processing > Transcription

## Genes
* POLR2B (104363274): DNA-directed RNA polymerase II subunit RPB2 [K03010; EC 2.7.7.6]
* POLR2C (104369448): DNA-directed RNA polymerase II subunit RPB3 [K03011]
* 122153333: DNA-directed RNA polymerase II subunit RPB11-a isoform X1 [K03008]
* 122153335: DNA-directed RNA polymerase II subunit RPB11-a isoform X1 [K03008]
* POLR2D (104356613): DNA-directed RNA polymerase II subunit RPB4 [K03012]
* POLR2I (122153856): DNA-directed RNA polymerase II subunit RPB9 isoform X1 [K03017]
* POLR3B (104366159): DNA-directed RNA polymerase III subunit RPC2 isoform X1 [K03021; EC 2.7.7.6]
* POLR3A (104361897): DNA-directed RNA polymerase III subunit RPC1 isoform X1 [K03018; EC 2.7.7.6]
* POLR1D (104361173): DNA-directed RNA polymerases I and III subunit RPAC2 [K03020]
* POLR1C (104367676): DNA-directed RNA polymerases I and III subunit RPAC1 [K03027]
* POLR3C (104364526): DNA-directed RNA polymerase III subunit RPC3 [K03023]
* POLR3D (116961963): LOW QUALITY PROTEIN: DNA-directed RNA polymerase III subunit RPC4 [K03026]
* POLR3E (104359526): DNA-directed RNA polymerase III subunit RPC5 [K14721]
* POLR3F (104355987): DNA-directed RNA polymerase III subunit RPC6 [K03025]
* POLR3G (104358110): DNA-directed RNA polymerase III subunit RPC7 isoform X1 [K03024]
* POLR3GL (122152487): LOW QUALITY PROTEIN: DNA-directed RNA polymerase III subunit RPC7-like [K03024]
* POLR3H (104363121): DNA-directed RNA polymerase III subunit RPC8 [K03022]
* CRCP (104365776): DNA-directed RNA polymerase III subunit RPC9 [K25304]
* POLR3K (122153968): DNA-directed RNA polymerase III subunit RPC10 [K03019]
* POLR1B (104361702): LOW QUALITY PROTEIN: DNA-directed RNA polymerase I subunit RPA2 [K03002; EC 2.7.7.6]
* POLR1A (104358876): DNA-directed RNA polymerase I subunit RPA1 [K02999; EC 2.7.7.6]
* POLR1H (116959322): DNA-directed RNA polymerase I subunit RPA12 [K03000]
* POLR1F (104358042): DNA-directed RNA polymerase I subunit RPA43 [K03004]
* POLR1E (104361130): DNA-directed RNA polymerase I subunit RPA49 [K03005]
* POLR2E (104366580): DNA-directed RNA polymerases I, II, and III subunit RPABC1 [K03013]
* POLR2F (104363531): DNA-directed RNA polymerases I, II, and III subunit RPABC2 [K03014]
* POLR2H (104363848): DNA-directed RNA polymerases I, II, and III subunit RPABC3 isoform X1 [K03016]
* POLR2K (104356555): DNA-directed RNA polymerases I, II, and III subunit RPABC4 [K03009]
* POLR2L (116964302): DNA-directed RNA polymerases I, II, and III subunit RPABC5 [K03007]
